caffeoylglucarate biosynthesis

Organism: Humulus lupulus
Source: HopCyc enzyme list, placed on PMN pathways by enzyme name (computationally predicted pathway/genome database)

Reaction steps:
1. trans-caffeate + coenzyme A + ATP => (E)-caffeoyl-CoA + AMP + diphosphate (EC 6.2.1.12; RXN-1126)
   no enzyme is linked to this step in the database
2. (E)-caffeoyl-CoA + L-quinate <=> chlorogenate + coenzyme A (EC 2.3.1; RXN-2622)
   enzyme: hydroxycinnamoyl CoA quinate transferase, encoded by 001720F.G3
3. D-glucarate + chlorogenate => 2-O-caffeoylglucarate + L-quinate (EC 2.3.1.98; 2.3.1.98-RXN)
   no enzyme is linked to this step in the database

Genes (1): 001720F.G3

Identifier: PWY-6673
Pathway class: Phenylpropanoid Derivative Biosynthesis
Linked pathways: trans-caffeate -> phenylpropanoid biosynthesis, initial reactions
Evidence in the reference record: computational

Summary (from the reference record of this pathway):
In Solanum lycopersicum cotyledons, the major intermediates of phenylpropanoid metabolism are chlorogenic acid and 2-O-caffeoylglucarate. In quantitative analysis these two compounds appear to be in a precursor-product relation. Protein extracts of tomato cotyledons were able to catalyze the formation of caffeoylglucaric acid when chlorogenic acid was supplied as the acyl donor [PMID 16665274]. Glucaric acid is the oxidation product of glucose and 2-O-caffeoylglucarate is the acylated product. The biosynthesis of the hydrocinnamic acid esters has for long been thought be similar to the caffeic acid ester, the chlorogenic acid. Alternate routes of enzymic synthesis are being pursued such as the possibility of chlorogenic acid acting as an acyl donor molecule for caffeoyltransferases [PMID 16667263]. Leaves of Solanum lycopersicum plants accumulate caffeate esters with quinate, glucarate and galactarate. These esters are formed by the action of three enzymes; caffeate CoA ligase, caffeoyl-CoA quinate caffeoyltransferase and chlorogenate-glucarate caffeoyltransferase as shown in the above pathway [PMID 20880851].
